Pathway: Lipopolysaccharide biosynthesis - Melittangium boletus
KEGG pathway mbd00540
Organism: Melittangium boletus (Prokaryotes > Bacteria > Myxococcota > Melittangium)
The steps and any description are KEGG's general ones. This genome's genes are matched to them by orthology.
Only part of this genome's gene assignments is listed here.
Class: Metabolism > Glycan biosynthesis and metabolism

[KDO2-lipid A biosynthesis, Raetz pathway, LpxL-LpxM type (module M00060, partly present)]
(1) UDP-N-acetyl-alpha-D-glucosamine => UDP-3-O-(3-hydroxytetradecanoyl)-N-acetylglucosamine. (3R)-3-Hydroxytetradecanoyl-[acyl-carrier protein] + UDP-N-acetyl-alpha-D-glucosamine <=> Acyl-carrier protein + UDP-3-O-(3-hydroxytetradecanoyl)-N-acetylglucosamine (R04567, EC 2.3.1.129). Catalysed by UDP-N-acetylglucosamine acyltransferase: MEBOL_006008.
(2) UDP-3-O-(3-hydroxytetradecanoyl)-N-acetylglucosamine => UDP-3-O-(3-hydroxytetradecanoyl)-D-glucosamine. UDP-3-O-(3-hydroxytetradecanoyl)-N-acetylglucosamine + H2O <=> UDP-3-O-(3-hydroxytetradecanoyl)-D-glucosamine + Acetate (R04587, EC 3.5.1.108). Catalysed by UDP-3-O-[3-hydroxymyristoyl] N-acetylglucosamine deacetylase: MEBOL_005839.
(3) UDP-3-O-(3-hydroxytetradecanoyl)-D-glucosamine => UDP-2,3-bis(3-hydroxytetradecanoyl)glucosamine. UDP-3-O-(3-hydroxytetradecanoyl)-D-glucosamine + (3R)-3-Hydroxytetradecanoyl-[acyl-carrier protein] <=> UDP-2,3-bis(3-hydroxytetradecanoyl)glucosamine + Acyl-carrier protein (R04550, EC 2.3.1.191). Catalysed by UDP-3-O-[3-hydroxymyristoyl] glucosamine N-acyltransferase: MEBOL_006006.
(4) UDP-2,3-bis(3-hydroxytetradecanoyl)glucosamine => Lipid X. UDP-2,3-bis(3-hydroxytetradecanoyl)glucosamine + H2O <=> UMP + Lipid X (R04549, EC 3.6.1.54). Catalysed by UDP-2,3-diacylglucosamine hydrolase: MEBOL_006009.
(5) UDP-2,3-bis(3-hydroxytetradecanoyl)glucosamine + Lipid X => Lipid A disaccharide. UDP-2,3-bis(3-hydroxytetradecanoyl)glucosamine + Lipid X <=> UDP + Lipid A disaccharide (R04606, EC 2.4.1.182). Catalysed by lipid-A-disaccharide synthase: MEBOL_006017.
(6) Lipid A disaccharide => 2,3,2'3'-Tetrakis(3-hydroxytetradecanoyl)-D-glucosaminyl-1,6-beta-D-glucosamine 1,4'-bisphosphate. ATP + Lipid A disaccharide <=> ADP + 2,3,2'3'-Tetrakis(3-hydroxytetradecanoyl)-D-glucosaminyl-1,6-beta-D-glucosamine 1,4'-bisphosphate (R04657, EC 2.7.1.130). Catalysed by tetraacyldisaccharide 4'-kinase: MEBOL_006023.
(7) 2,3,2'3'-Tetrakis(3-hydroxytetradecanoyl)-D-glucosaminyl-1,6-beta-D-glucosamine 1,4'-bisphosphate => 3-Deoxy-D-manno-octulosonyl-lipid IV(A). 2,3,2'3'-Tetrakis(3-hydroxytetradecanoyl)-D-glucosaminyl-1,6-beta-D-glucosamine 1,4'-bisphosphate + CMP-3-deoxy-D-manno-octulosonate <=> 3-Deoxy-D-manno-octulosonyl-lipid IV(A) + CMP (R04658, EC 2.4.99.12). Catalysed by 3-deoxy-D-manno-octulosonic-acid transferase: MEBOL_006021.
(8) 3-Deoxy-D-manno-octulosonyl-lipid IV(A) => KDO2-lipid IVA. 3-Deoxy-D-manno-octulosonyl-lipid IV(A) + CMP-3-deoxy-D-manno-octulosonate <=> KDO2-lipid IVA + CMP (R05074, EC 2.4.99.13). Catalysed by 3-deoxy-D-manno-octulosonic-acid transferase: MEBOL_006021.
(9) KDO2-lipid IVA => Lauroyl-KDO2-lipid IV(A). Dodecanoyl-[acyl-carrier protein] + KDO2-lipid IVA <=> Lauroyl-KDO2-lipid IV(A) + Acyl-carrier protein (R05146, EC 2.3.1.241). Catalysed by Kdo2-lipid IVA lauroyltransferase/acyltransferase: MEBOL_000609, MEBOL_004471.
(10) Lauroyl-KDO2-lipid IV(A) => KDO2-lipid A. Reaction R05075.

[Further reactions]
- Octadecanoyl-[acyl-carrier protein] + H. pylori KDO2-lipid IVA <=> Stearoyl-KDO2-lipid IVA + Acyl-carrier protein (R12193, EC 2.3.1.-). Catalysed by Kdo2-lipid IVA lauroyltransferase/acyltransferase: MEBOL_000609, MEBOL_004471.
- 3-Deoxy-D-manno-octulosonyl-lipid IV(A) + CMP-3-deoxy-D-manno-octulosonate <=> Di[3-deoxy-D-manno-octulosonyl]-lipid IV(A) + CMP (R06285, EC 2.4.99.13). Catalysed by 3-deoxy-D-manno-octulosonic-acid transferase: MEBOL_006021.

[Other genes on the map]
- MEBOL_006026: ADP-heptose--lipooligosaccharide heptosyltransferase II [K02849; EC 2.4.99.25]
